Threonine biosynthesis in Salipaludibacillus LMS25

Genome GCF_024362805.1 (Bacilli); 3 of 3 orthologous groups present.

- ThrB, Homoserine kinase (COG0083; EC 2.7.1.39): MM221_RS07580 (WP_255237590.1, 306 aa)
  L-homoserine + ATP = O-phospho-L-homoserine + ADP + H(+)
- SrkA, Homoserine kinase (COG2334; EC 2.7.1.39): MM221_RS04160 (WP_255236981.1, 327 aa)
  L-homoserine + ATP = O-phospho-L-homoserine + ADP + H(+)
- ThrC, Threonine synthase (COG0498; EC 4.2.3.1): MM221_RS07575 (WP_255238172.1, 352 aa)
  O-phospho-L-homoserine + H2O = L-threonine + phosphate
